RNA processing > RNA splicing > spliceosome assembly/disassembly > RNA helicase activities > Sub2 RNA helicase
Arabidopsis thaliana, MapMan bin assignment (Mercator4 X4, Ensembl Plants 39)

Identifier: 16.4.7.1.1
Parent bin: RNA processing > RNA splicing > spliceosome assembly/disassembly > RNA helicase activities

Genes assigned to this bin (2):
- UAP56a (DEAD/DEAH box RNA helicase family protein)
- UAP56b (DEAD/DEAH box RNA helicase family protein)
